# MLOC_17236 targets (part 2 of 2)

Organism: Hordeum vulgare
Source: PlantRegMap
Method: promoter scan with the factor's binding motif, no further support

Genes with the motif in their promoter, continued:
MLOC_43164, MLOC_69696, MLOC_63646, MLOC_4415, MLOC_14279, MLOC_11530, MLOC_51140, MLOC_57344, MLOC_70936, MLOC_79731, MLOC_37082, MLOC_59786, MLOC_16156, MLOC_65223, MLOC_21177, MLOC_51379, MLOC_70623, MLOC_22682, MLOC_53993, MLOC_8081, MLOC_13589, MLOC_58734, MLOC_79920, MLOC_21796, MLOC_36640,
MLOC_57270, MLOC_77560, MLOC_1625, MLOC_60174, MLOC_81957, MLOC_58123, MLOC_59709, MLOC_64273, MLOC_70895, MLOC_457, MLOC_44779, MLOC_64003, MLOC_58898, MLOC_65319, MLOC_53156, MLOC_39504, MLOC_73915, MLOC_79567, MLOC_50694, MLOC_78955, MLOC_7818, MLOC_76898, MLOC_34425, MLOC_60418, MLOC_57257,
MLOC_61475, MLOC_51897, MLOC_64239, MLOC_15544, MLOC_63125, MLOC_21010, MLOC_37437, MLOC_58063, MLOC_52914, MLOC_2944, MLOC_27287, MLOC_28262, MLOC_34191, MLOC_75685, MLOC_3793, MLOC_71134, MLOC_31672, MLOC_12902, MLOC_61343, MLOC_44350, MLOC_65859, MLOC_67324, MLOC_51773, MLOC_34334, MLOC_53546,
MLOC_55995, MLOC_62974, MLOC_58377, MLOC_66102, MLOC_12615, MLOC_77347, MLOC_43080, MLOC_4188, MLOC_21852, MLOC_64175, MLOC_63548, MLOC_59792, MLOC_11796, MLOC_5871, MLOC_54379, MLOC_37348, MLOC_36135, MLOC_36722, MLOC_65618, MLOC_65030, MLOC_68129, MLOC_63193, MLOC_34487, MLOC_12086, MLOC_4903,
MLOC_68426, MLOC_23236, MLOC_57064, MLOC_39391, MLOC_60600, MLOC_40267, MLOC_30926, MLOC_70579, MLOC_68710, MLOC_55443, MLOC_39369, MLOC_19537, MLOC_18281, MLOC_57456, MLOC_45952, MLOC_73657, MLOC_34903, MLOC_13285, MLOC_81863, MLOC_67590, MLOC_43447, MLOC_15691, MLOC_51239, MLOC_34746, MLOC_61430,
MLOC_70999, MLOC_15655, MLOC_7153, MLOC_64235, MLOC_58464, MLOC_76208, MLOC_57382, MLOC_42960, MLOC_34493, MLOC_34615, MLOC_31223, MLOC_22255, MLOC_62684, MLOC_71884, MLOC_3477, MLOC_8615, MLOC_65171, MLOC_52098, MLOC_19218, MLOC_7172, MLOC_37608, MLOC_7577, MLOC_4755, MLOC_47015, MLOC_54282,
MLOC_18050, MLOC_11964, MLOC_62730, MLOC_9809, MLOC_55101, MLOC_67514, MLOC_29995, MLOC_66911, MLOC_36552, MLOC_31734, MLOC_5060, MLOC_36495, MLOC_17358, MLOC_3618, MLOC_55612, MLOC_80125, MLOC_12078, MLOC_56804, MLOC_13295, MLOC_75024, MLOC_67224, MLOC_22124, MLOC_19635, MLOC_17072, MLOC_13897,
MLOC_77802, MLOC_43400, MLOC_67880, MLOC_20210, MLOC_81679, MLOC_52653, MLOC_75010, MLOC_4875, MLOC_54200, MLOC_7269, MLOC_60921, MLOC_70219, MLOC_27297, MLOC_13416, MLOC_54175, MLOC_52570, MLOC_1587, MLOC_56925, MLOC_70437, MLOC_80495, MLOC_15525, MLOC_38629, MLOC_42402, MLOC_16487, MLOC_10489,
MLOC_34262, MLOC_5319, MLOC_12551, MLOC_34719, MLOC_70436, MLOC_15750, MLOC_75131, MLOC_60426, MLOC_61771, MLOC_55432, MLOC_58521, MLOC_68973, MLOC_68938, MLOC_54359, MLOC_18525, MLOC_78275, MLOC_64786, MLOC_63372, MLOC_56753, MLOC_59327, MLOC_67453, MLOC_65053, MLOC_11814, MLOC_59195, MLOC_66479,
MLOC_20391, MLOC_37098, MLOC_55540, MLOC_19397, MLOC_55250, MLOC_57596, MLOC_63126, MLOC_56351, MLOC_61342, MLOC_45038, MLOC_63969, MLOC_73257, MLOC_22570, MLOC_44161, MLOC_11106, MLOC_78066, MLOC_65113, MLOC_61784, MLOC_55688, MLOC_65132, MLOC_6685, MLOC_44511, MLOC_4414, MLOC_58358, MLOC_63625,
MLOC_74468, MLOC_78457, MLOC_60965, MLOC_44871, MLOC_6310, MLOC_16581, MLOC_78929, MLOC_35598, MLOC_62184, MLOC_6578, MLOC_71543, MLOC_37569, MLOC_62313, MLOC_24226, MLOC_25507, MLOC_52708, MLOC_57901, MLOC_4370, MLOC_68976, MLOC_15109, MLOC_17509, MLOC_74047, MLOC_58230, MLOC_56761, MLOC_64977,
MLOC_51601, MLOC_57650, MLOC_72235, MLOC_62294, MLOC_17477, MLOC_10282, MLOC_72735, MLOC_68392, MLOC_67355, MLOC_46256, MLOC_44858, MLOC_66287, MLOC_55833, MLOC_55677, MLOC_81175, MLOC_74260, MLOC_56805, MLOC_5120, MLOC_54514, MLOC_10207, MLOC_73443, MLOC_5274, MLOC_34526, MLOC_46558, MLOC_1553,
MLOC_36959, MLOC_74297, MLOC_6930, MLOC_68044, MLOC_62834, MLOC_54601, MLOC_73897, MLOC_10503, MLOC_26876, MLOC_36539, MLOC_51134, MLOC_6128, MLOC_60933, MLOC_65408, MLOC_35043, MLOC_11855, MLOC_61901, MLOC_36717, MLOC_77442, MLOC_59840, MLOC_57059, MLOC_55967, MLOC_69600, MLOC_72504, MLOC_43526,
MLOC_59852, MLOC_54564, MLOC_51876, MLOC_54246, MLOC_30530, MLOC_52115, MLOC_5379, MLOC_251, MLOC_58122, MLOC_66718, MLOC_56123, MLOC_65905, MLOC_16059, MLOC_74635, MLOC_78085, MLOC_76584, MLOC_79958, MLOC_70628, MLOC_5818, MLOC_53989, MLOC_4226, MLOC_34441, MLOC_53056, MLOC_44667, MLOC_6323,
MLOC_35, MLOC_69931, MLOC_72914, MLOC_61416, MLOC_9938, MLOC_14372, MLOC_7043, MLOC_23606, MLOC_17331, MLOC_12611, MLOC_68361, MLOC_36520, MLOC_73159, MLOC_73487, MLOC_68885, MLOC_51723, MLOC_61135, MLOC_6403, MLOC_65242, MLOC_11142, MLOC_56928, MLOC_62671, MLOC_74310, MLOC_150, MLOC_66705,
MLOC_61174, MLOC_15361, MLOC_53391, MLOC_77921, MLOC_69030, MLOC_14078, MLOC_57298, MLOC_63448, MLOC_65849, MLOC_7975, MLOC_62826, MLOC_12120, MLOC_43138, MLOC_44982, MLOC_66700, MLOC_20244, MLOC_7381, MLOC_73012, MLOC_2917, MLOC_5023, MLOC_73876, MLOC_63492, MLOC_24632, MLOC_67679, MLOC_37150,
MLOC_61422, MLOC_62747, MLOC_36704, MLOC_61837, MLOC_70262, MLOC_16785, MLOC_34938, MLOC_66521, MLOC_67180, MLOC_68709, MLOC_31380, MLOC_4163, MLOC_79918, MLOC_3272, MLOC_17841, MLOC_60291, MLOC_54799, MLOC_57340, MLOC_51082, MLOC_63913, MLOC_65497, MLOC_51588, MLOC_7196, MLOC_19791, MLOC_67152,
MLOC_76968, MLOC_16769, MLOC_63786, MLOC_48012, MLOC_71403, MLOC_12681, MLOC_18092, MLOC_59107, MLOC_72001, MLOC_60124, MLOC_80739, MLOC_17557, MLOC_20545, MLOC_59219, MLOC_55253, MLOC_59596, MLOC_12967, MLOC_74314, MLOC_44465, MLOC_32790, MLOC_53940, MLOC_54088, MLOC_75134, MLOC_58492, MLOC_66298,
MLOC_76165, MLOC_17919, MLOC_11904, MLOC_74862, MLOC_70900, MLOC_58306, MLOC_60110, MLOC_14782, MLOC_54160, MLOC_58581, MLOC_59180, MLOC_62655, MLOC_77190, MLOC_53736, MLOC_73687, MLOC_73185, MLOC_21442, MLOC_28895, MLOC_7688, MLOC_4778, MLOC_38370, MLOC_65147, MLOC_13173, MLOC_66855, MLOC_61463,
MLOC_19955, MLOC_32342, MLOC_52171, MLOC_68132, MLOC_12947, MLOC_81111, MLOC_57484, MLOC_6442, MLOC_57467, MLOC_69320, MLOC_22407, MLOC_60656, MLOC_7650, MLOC_38553, MLOC_15844, MLOC_71948, MLOC_5693, MLOC_34521, MLOC_18840, MLOC_3345, MLOC_65356, MLOC_78143, MLOC_74028, MLOC_14830, MLOC_58328,
MLOC_56502, MLOC_36518, EPlHVUG00000001572, MLOC_54675, MLOC_45376, MLOC_37206, MLOC_71764, MLOC_14572, MLOC_59829, MLOC_69262, MLOC_6097, MLOC_75639, MLOC_4305, MLOC_39307, MLOC_25460, MLOC_279, MLOC_22146, MLOC_58319, MLOC_81351, MLOC_76228, MLOC_44490, MLOC_19262, MLOC_57961, MLOC_11303, MLOC_61267,
MLOC_18334, MLOC_19404, MLOC_34761, MLOC_68780, MLOC_29587, MLOC_55079, MLOC_54334, MLOC_13737, MLOC_30925, MLOC_58644, MLOC_60091, MLOC_20301, MLOC_69657, MLOC_11947, MLOC_53102, MLOC_32679, MLOC_14405, MLOC_10111, MLOC_21811, MLOC_71848, MLOC_10095, MLOC_69364, MLOC_74728, MLOC_69841, MLOC_68071,
MLOC_34332, MLOC_67985, MLOC_73857, MLOC_60711, MLOC_58280, MLOC_15701, MLOC_69350, MLOC_67003, MLOC_57729, MLOC_61862, MLOC_9820, MLOC_66596, MLOC_77967, MLOC_64991, MLOC_13598, MLOC_62877, MLOC_31279, MLOC_13561, MLOC_10443, MLOC_5547, MLOC_6337, MLOC_76560, MLOC_56324, MLOC_65627, MLOC_19160,
MLOC_52740, MLOC_4560, MLOC_56478, MLOC_1658, MLOC_81003, MLOC_3448, MLOC_12954, MLOC_62499, MLOC_81818, MLOC_4559, MLOC_64819, MLOC_65530, MLOC_70589, MLOC_20818, MLOC_42840, MLOC_34939, MLOC_32225, MLOC_57565, MLOC_56291, MLOC_55549, MLOC_51215, MLOC_492, MLOC_71087, MLOC_75754, MLOC_44509,
MLOC_27709, MLOC_64469, MLOC_55587, MLOC_58529, MLOC_36787, MLOC_23809, MLOC_48108, MLOC_14122, MLOC_63395, MLOC_20297, MLOC_16980, MLOC_4098, MLOC_69078, MLOC_10540, MLOC_10453, MLOC_64056, MLOC_21411, MLOC_25331, MLOC_58963, MLOC_73933, MLOC_74135, MLOC_14016, MLOC_59039, MLOC_66368, MLOC_65555,
MLOC_4408, MLOC_60815, MLOC_34652, MLOC_56845, MLOC_6791, EPlHVUG00000000100, MLOC_13755, MLOC_66232, MLOC_38505, MLOC_16020, MLOC_36879, MLOC_74779, MLOC_68362, MLOC_20714, MLOC_20029, MLOC_58422, MLOC_82002, MLOC_3679, MLOC_13135, MLOC_81246, MLOC_50979, MLOC_72191, MLOC_21585, MLOC_71099, MLOC_899,
MLOC_29057, MLOC_65661, MLOC_55102, MLOC_64182, MLOC_64426, MLOC_40554, MLOC_21773, MLOC_13167, MLOC_7973, MLOC_36391, MLOC_57130, MLOC_18677, MLOC_20538, MLOC_4813, MLOC_77322, MLOC_69714, MLOC_33063, MLOC_49593, MLOC_39828, MLOC_23736, MLOC_36472, MLOC_79367, MLOC_71879, MLOC_11993, MLOC_66115,
MLOC_25299, MLOC_78197, MLOC_78617, MLOC_62603, MLOC_44910, MLOC_55179, MLOC_10351, MLOC_26114, MLOC_5614, MLOC_11551, MLOC_10031, MLOC_27727, MLOC_80651, MLOC_56968, MLOC_30417, MLOC_59726, MLOC_17853, MLOC_76192, MLOC_18617, MLOC_55952, MLOC_69201, MLOC_78209, MLOC_52711, MLOC_38754, MLOC_1068,
MLOC_37810, MLOC_22196, MLOC_70834, MLOC_51494, MLOC_56533, MLOC_53911, MLOC_62515, MLOC_33688, MLOC_77209, MLOC_45552, MLOC_77943, MLOC_34369, MLOC_37242, MLOC_67262, MLOC_45302, MLOC_65568, MLOC_43086, MLOC_16918, MLOC_10369, MLOC_12244, MLOC_71532, MLOC_11026, MLOC_15436, MLOC_52927, MLOC_4517,
MLOC_48406, MLOC_57824, MLOC_76791, MLOC_53011, MLOC_39569, MLOC_64364, MLOC_69485, MLOC_55883, MLOC_16406, MLOC_17517, MLOC_66409, MLOC_14470, MLOC_57916, MLOC_81237, MLOC_45851, MLOC_57261, MLOC_52904, MLOC_61353, MLOC_16107, MLOC_37835, MLOC_65777, MLOC_17676, MLOC_21451, MLOC_57552, MLOC_58024,
MLOC_12068, MLOC_16863, MLOC_7465, MLOC_3778, MLOC_71986, MLOC_36543, MLOC_15470, MLOC_69247, MLOC_63781, MLOC_43063, MLOC_57414, MLOC_15385, MLOC_21595, MLOC_18415, MLOC_76191, MLOC_75424, MLOC_14151, MLOC_74982, MLOC_59412, MLOC_39324, MLOC_62565, MLOC_30473, MLOC_56410, MLOC_39598, MLOC_40031,
MLOC_66439, MLOC_64140, MLOC_63722, MLOC_69925, MLOC_21415, MLOC_51268, MLOC_11730, MLOC_79641, MLOC_11404, MLOC_69265, EPlHVUG00000010055, MLOC_53469, MLOC_5353, MLOC_52553, MLOC_36488, MLOC_22595, MLOC_39594, MLOC_54966, MLOC_79634, MLOC_26976, MLOC_5624, MLOC_61359, MLOC_20854, MLOC_5645, MLOC_70396,
MLOC_18726, MLOC_59, MLOC_64906, MLOC_12989, MLOC_12333, MLOC_65980, MLOC_52579, MLOC_54323, MLOC_62795, MLOC_51110, MLOC_26218, MLOC_58046, MLOC_16340, MLOC_44275, MLOC_19772, MLOC_50398, MLOC_58234, MLOC_65780, MLOC_54586, MLOC_59423, MLOC_71450, MLOC_61611, MLOC_72636, MLOC_81847, MLOC_63016,
MLOC_65161, MLOC_58275, MLOC_59292, MLOC_80812, MLOC_13948, MLOC_3298, MLOC_55862, MLOC_80933, MLOC_13840, MLOC_57369, MLOC_17769, MLOC_55667, MLOC_57531, MLOC_45846, MLOC_21861, MLOC_71896, MLOC_34088, MLOC_75270, MLOC_76600, MLOC_65471, MLOC_7484, MLOC_52550, MLOC_56125, MLOC_17642, MLOC_7056,
MLOC_80855, MLOC_11651, MLOC_15160, MLOC_80151, MLOC_44864, MLOC_4076, MLOC_72321, MLOC_53783, MLOC_44160, MLOC_17130, MLOC_21648, MLOC_63232, MLOC_56288, MLOC_62584, MLOC_58341, MLOC_81936, MLOC_5460, MLOC_62448, MLOC_6909, MLOC_60367, MLOC_60867, MLOC_4704, MLOC_74495, MLOC_77309, MLOC_2453,
MLOC_52401, MLOC_49544, MLOC_69565, MLOC_5985, MLOC_53424, MLOC_74010, MLOC_5842, MLOC_61188, MLOC_51459, MLOC_49031, MLOC_77330, MLOC_55380, MLOC_6736, MLOC_13440, MLOC_73882, MLOC_19270, MLOC_62314, MLOC_5195, MLOC_8261, MLOC_77571, MLOC_22278, MLOC_64871, MLOC_65663, MLOC_3906, MLOC_4927,
MLOC_53035, MLOC_53079, MLOC_62915, MLOC_26623, MLOC_62844, MLOC_72368, MLOC_80071, MLOC_52125, MLOC_4361, MLOC_18850, MLOC_67649, MLOC_72558, MLOC_6156, MLOC_54648, MLOC_68729, MLOC_15279, MLOC_59283, MLOC_11390, MLOC_65087, MLOC_16929, MLOC_58516, MLOC_11868, MLOC_56360, MLOC_4084, MLOC_39458,
MLOC_66568, MLOC_5515, MLOC_53251, MLOC_11841, MLOC_6428, MLOC_1443, MLOC_69236, MLOC_65288, MLOC_25411, MLOC_7225, MLOC_13124, MLOC_40457, MLOC_25058, MLOC_13447, MLOC_77458, MLOC_11603, MLOC_44017, MLOC_5338, MLOC_62718, MLOC_3661, MLOC_56441, MLOC_44185, MLOC_5070, MLOC_5168, MLOC_5296,
MLOC_23518, MLOC_64150, MLOC_15325, MLOC_55051, MLOC_54346, MLOC_54128, MLOC_66305, MLOC_55294, MLOC_39951, MLOC_65361, MLOC_69519, MLOC_37224, MLOC_71781, MLOC_59010, MLOC_66347, MLOC_60257, MLOC_55748, MLOC_75007, MLOC_21688, MLOC_61457, MLOC_26813, MLOC_36358, MLOC_56904, MLOC_74303, MLOC_20578,
MLOC_35121, MLOC_77922, MLOC_70888, MLOC_68912, MLOC_75144, MLOC_38683, MLOC_68540, MLOC_52926, MLOC_73563, MLOC_79033, MLOC_11608, MLOC_18772, MLOC_36797, MLOC_3723, MLOC_73440, MLOC_57417, MLOC_39413, MLOC_73751, MLOC_81297, MLOC_16614, MLOC_78519, MLOC_59087, MLOC_58514, MLOC_56681, MLOC_62327,
MLOC_67899, MLOC_19435, MLOC_74741, MLOC_17471, MLOC_6356, MLOC_18395, MLOC_30710, MLOC_69572, MLOC_79878, MLOC_12855, MLOC_63851, MLOC_5354, MLOC_6647, MLOC_62132, MLOC_75155, MLOC_5672, MLOC_32712, MLOC_16529, MLOC_70610, MLOC_35526, MLOC_15169, MLOC_78461, MLOC_43699, MLOC_13461, MLOC_72170,
MLOC_17713, MLOC_51243, MLOC_3334, MLOC_63068, MLOC_59328, MLOC_57973, MLOC_62685, MLOC_11986, MLOC_73948, MLOC_34930, MLOC_6800, MLOC_52920, MLOC_54900, MLOC_30712, MLOC_27504, MLOC_64012, MLOC_46848, MLOC_13798, MLOC_11693, MLOC_6011, MLOC_55538, MLOC_54602, MLOC_61398, MLOC_71715, MLOC_23254,
MLOC_74584, MLOC_4202, MLOC_64328, MLOC_66727, MLOC_58926, MLOC_34498, MLOC_60871, MLOC_71312, MLOC_65152, MLOC_73299, MLOC_65174, MLOC_10169, MLOC_1248, MLOC_81952, MLOC_5958, MLOC_7906, MLOC_48571, MLOC_53797, MLOC_7534, MLOC_60551, MLOC_4953, MLOC_12522, MLOC_66447, MLOC_63746, MLOC_25414,
MLOC_74532, MLOC_4863, MLOC_11243, MLOC_52532, MLOC_1635, MLOC_6677, MLOC_6525, MLOC_36556, MLOC_58414, MLOC_34910, MLOC_13102, MLOC_71397, MLOC_21726, MLOC_72047, MLOC_12296, MLOC_36573, MLOC_81736, MLOC_80135, MLOC_58104, MLOC_18751, MLOC_69356, MLOC_24730, MLOC_73626, MLOC_67268, MLOC_53820,
MLOC_21671, MLOC_45320, MLOC_33833, MLOC_62136, MLOC_59406, MLOC_16, MLOC_14497, MLOC_62625, MLOC_4663, MLOC_20884, MLOC_56575, MLOC_74457, MLOC_2019, MLOC_71446, MLOC_5268, MLOC_3839, MLOC_14286, MLOC_45405, MLOC_70514, MLOC_62284, MLOC_17751, MLOC_12009, MLOC_63606, MLOC_31894, MLOC_10725,
MLOC_55435, MLOC_21495, MLOC_65195, MLOC_12824, MLOC_14997, MLOC_5218, MLOC_2218, MLOC_25316, MLOC_18650, MLOC_59557, MLOC_13479, MLOC_2439, MLOC_5763, MLOC_19231, MLOC_68317, MLOC_74884, MLOC_60460, MLOC_68622, MLOC_4879, MLOC_50679, MLOC_20078, MLOC_58170, MLOC_13368, MLOC_15043, MLOC_64811,
MLOC_60452, MLOC_68776, MLOC_55674, MLOC_67286, MLOC_55879, MLOC_10562, MLOC_74883, MLOC_7524, MLOC_7765, MLOC_36592, MLOC_47578, MLOC_79115, MLOC_14635, MLOC_4730, MLOC_34598, MLOC_56912, MLOC_79666, MLOC_24690, MLOC_72891, MLOC_22579, MLOC_65712, MLOC_64650, MLOC_61507, MLOC_52363, MLOC_34855,
MLOC_63968, MLOC_70100, MLOC_1044, MLOC_26433, MLOC_31792, MLOC_53466, MLOC_41418, MLOC_77172, MLOC_72643, MLOC_68190, MLOC_38753, MLOC_36568, MLOC_72181, MLOC_51169, MLOC_36423, MLOC_75373, MLOC_71906, MLOC_12859, MLOC_74447, MLOC_77129, MLOC_69000, MLOC_20961, MLOC_66388, MLOC_52707, MLOC_73849,
MLOC_51154, MLOC_51094, MLOC_81087, MLOC_62712, MLOC_5178, MLOC_59807, MLOC_52270, EPlHVUG00000000206, MLOC_61311, MLOC_54336, MLOC_26478, MLOC_53542, MLOC_66642, MLOC_12561, MLOC_60535, MLOC_35354, MLOC_71732, MLOC_21379, MLOC_61859, MLOC_67050, MLOC_65342, MLOC_12915, MLOC_74611, MLOC_57351, MLOC_10346,
MLOC_71569, MLOC_80912, MLOC_8121, MLOC_13572, MLOC_80418, MLOC_25218, MLOC_73079, MLOC_4059, MLOC_29808, MLOC_64900, MLOC_37263, MLOC_73596, MLOC_3076, MLOC_16746, MLOC_38136, MLOC_55507, MLOC_22224, MLOC_56180, MLOC_11932, MLOC_76049, MLOC_55056, MLOC_64847, MLOC_35082, MLOC_63773, MLOC_7378,
MLOC_62437, MLOC_57149, MLOC_38602, MLOC_68905, MLOC_73602, MLOC_65679, MLOC_54494, MLOC_43806, MLOC_63704, MLOC_51510, MLOC_56952, MLOC_37534, MLOC_43351, MLOC_14202, MLOC_61437, MLOC_39737, MLOC_14434, MLOC_74460, MLOC_11441, MLOC_55107, MLOC_72414, MLOC_4155, MLOC_59282, MLOC_21664, MLOC_72543,
MLOC_17575, MLOC_10699, MLOC_65140, MLOC_6557, MLOC_62196, MLOC_66827, MLOC_82092, MLOC_72436, MLOC_36945, MLOC_18254, MLOC_66845, MLOC_22973, MLOC_31575, MLOC_57775, MLOC_54943, MLOC_68189, MLOC_70530, MLOC_76611, MLOC_59390, MLOC_73198, MLOC_53584, MLOC_55606, MLOC_70906, MLOC_69072, MLOC_66817,
MLOC_52753, MLOC_11852, MLOC_80395, MLOC_6303, MLOC_23194, MLOC_70340, MLOC_60436, MLOC_65373, MLOC_60258, MLOC_57751, MLOC_53977, MLOC_16375, MLOC_67486, MLOC_62765, MLOC_63447, MLOC_12760, MLOC_72334, MLOC_679, MLOC_46735, MLOC_69192, MLOC_62978, MLOC_73609, MLOC_74570, MLOC_59469, MLOC_57813,
MLOC_52113, MLOC_14760, MLOC_73553, MLOC_37996, MLOC_64727, MLOC_4472, MLOC_37705, MLOC_64692, MLOC_63051, MLOC_21681, MLOC_54172, MLOC_54499, MLOC_81887, MLOC_72618, MLOC_63155, MLOC_63658, MLOC_79967, MLOC_59413, MLOC_62044, MLOC_64822, MLOC_60336, MLOC_30724, MLOC_19130, MLOC_43759, MLOC_55980,
MLOC_68089, MLOC_77061, MLOC_51197, MLOC_8366, MLOC_37856, MLOC_14017, MLOC_46916, MLOC_76000, MLOC_11397, MLOC_64567, MLOC_76663, MLOC_10049, MLOC_45395, MLOC_6659, MLOC_58976, MLOC_11609, MLOC_37707, MLOC_18875, MLOC_55962, MLOC_55815, MLOC_72231, MLOC_34683, MLOC_7060, MLOC_12897, MLOC_10301,
MLOC_3271, MLOC_53023, MLOC_55728, MLOC_71276, MLOC_69935, MLOC_73102, MLOC_38622, MLOC_65843, MLOC_57231, MLOC_29498, MLOC_65864, MLOC_4793, MLOC_56418, MLOC_57087, MLOC_7519, MLOC_73581, MLOC_58278, MLOC_67821, MLOC_10762, MLOC_72579, MLOC_37055, MLOC_72810, MLOC_38253, MLOC_60380, MLOC_38928,
MLOC_72217, MLOC_4539, MLOC_71846, MLOC_37545, MLOC_47648, MLOC_79378, MLOC_44619, MLOC_52499, MLOC_7840, MLOC_26911, MLOC_58627, MLOC_59623, MLOC_34721, MLOC_36463, MLOC_75996, MLOC_51660, MLOC_64234, MLOC_5464, MLOC_10718, MLOC_23425, MLOC_59805, MLOC_65956, MLOC_53047, MLOC_9784, MLOC_18096,
MLOC_56933, MLOC_5717, MLOC_77777, MLOC_1496, MLOC_62438, MLOC_62347, MLOC_70211, MLOC_56651, MLOC_13717, MLOC_3813, MLOC_44104, MLOC_63657, MLOC_43329, MLOC_1563, MLOC_4229, MLOC_56721, MLOC_5567, MLOC_12394, MLOC_68424, MLOC_36757, MLOC_34710, MLOC_46394, MLOC_743, MLOC_17741, MLOC_37536,
MLOC_65893, MLOC_79415, MLOC_38463, MLOC_77923, MLOC_55919, MLOC_5016, MLOC_68157, MLOC_30147, MLOC_47939, MLOC_11419, MLOC_68732, MLOC_51984, MLOC_64385, MLOC_69818, MLOC_14696, MLOC_66256, MLOC_57522, MLOC_38371, MLOC_78806, MLOC_66555, MLOC_53626, MLOC_15792, MLOC_11281, MLOC_19031, MLOC_36333,
MLOC_68219, MLOC_19108, MLOC_73380, MLOC_4198, MLOC_52219, MLOC_38648, MLOC_78157, MLOC_14048, MLOC_64390, MLOC_59320, MLOC_71541, MLOC_25701, MLOC_65799, MLOC_51752, MLOC_45421, MLOC_39632, MLOC_64798, MLOC_66537, MLOC_60068, MLOC_58220, MLOC_57715, MLOC_63744, MLOC_5968, MLOC_64045, MLOC_57906,
MLOC_13912, MLOC_75184, MLOC_60994, MLOC_69901, MLOC_16761, MLOC_21399, MLOC_52687, MLOC_53282, MLOC_53327, MLOC_72883, MLOC_37615, MLOC_58866, MLOC_5065, MLOC_57161, MLOC_59049, MLOC_36977, MLOC_439, MLOC_63104, MLOC_63301, MLOC_5655, MLOC_75658, MLOC_59902, MLOC_73706, MLOC_63808, MLOC_19118,
MLOC_60511, MLOC_39827, MLOC_65493, MLOC_11293, MLOC_61340, MLOC_16506, MLOC_10745, MLOC_59554, MLOC_4276, MLOC_6543, MLOC_66120, MLOC_21990, MLOC_68423, MLOC_61752, MLOC_15761, MLOC_38213, MLOC_7740, MLOC_36677, MLOC_77143, MLOC_26767, MLOC_56191, MLOC_72629, MLOC_13407, MLOC_649, MLOC_74693,
MLOC_10860, MLOC_61553, MLOC_58232, MLOC_82029, MLOC_64685, MLOC_10603, MLOC_5947, MLOC_66470, MLOC_39189, MLOC_76769, MLOC_72585, MLOC_17885, MLOC_16521, MLOC_59273, MLOC_5681, MLOC_61184, MLOC_6251, MLOC_6679, MLOC_61231, MLOC_1387, MLOC_79727, MLOC_76546, MLOC_11726, MLOC_81598, MLOC_25254,
MLOC_69420, MLOC_55639, MLOC_40622, MLOC_76961, MLOC_63866, MLOC_58410, MLOC_38232, MLOC_66504, MLOC_55655, MLOC_14640, MLOC_71074, MLOC_81891, MLOC_74220, MLOC_81213, MLOC_75073, MLOC_12056, MLOC_66066, MLOC_51567, MLOC_5684, MLOC_69184, MLOC_66945, MLOC_10982, MLOC_63803, MLOC_75175, MLOC_68180,
MLOC_75575, MLOC_7855, MLOC_64350, MLOC_58960, MLOC_21064, MLOC_74537, MLOC_78244, MLOC_11950, MLOC_7897, MLOC_22178, MLOC_54619, MLOC_41241, MLOC_6708, MLOC_14335, MLOC_7130, MLOC_14014, MLOC_51927, MLOC_67808, MLOC_65326, MLOC_63238, MLOC_70149, MLOC_58086, MLOC_67058, MLOC_54754, MLOC_16516,
MLOC_58176, MLOC_15815, MLOC_50151, MLOC_44519, MLOC_27537, MLOC_24797, MLOC_55180, MLOC_73300, MLOC_11203, MLOC_43678, MLOC_43743, MLOC_67190, MLOC_79261, MLOC_6494, MLOC_71655, MLOC_68648, MLOC_19924, MLOC_68293, MLOC_44074, MLOC_54921, MLOC_52119, MLOC_66038, MLOC_60251, MLOC_19123, MLOC_17783,
MLOC_6565, MLOC_5883, MLOC_59849, MLOC_55135, MLOC_23755, MLOC_44325, MLOC_61675, MLOC_62030, MLOC_63206, MLOC_22342, MLOC_44091, MLOC_69973, MLOC_51241, MLOC_13110, MLOC_37189, MLOC_51106, MLOC_66488, MLOC_81995, MLOC_61843, MLOC_43613, MLOC_56031, MLOC_26551, MLOC_6853, MLOC_71562, MLOC_62925,
MLOC_80489, MLOC_18972, MLOC_58795, MLOC_65533, MLOC_12900, MLOC_75265, MLOC_14255, MLOC_62137, MLOC_53068, MLOC_53896, MLOC_33922, MLOC_52875, MLOC_12389, MLOC_70402, MLOC_63636, MLOC_37577, MLOC_54695, MLOC_58094, MLOC_55088, MLOC_78997, MLOC_38945, MLOC_750, MLOC_58736, MLOC_52887, MLOC_66367,
MLOC_60765, MLOC_68264, MLOC_55338, MLOC_75436, MLOC_74738, MLOC_70346, MLOC_71275, MLOC_14356, MLOC_67283, MLOC_59777, MLOC_60642, MLOC_11490, MLOC_62237, MLOC_23199, MLOC_70229, MLOC_54650, MLOC_19649, MLOC_77721, MLOC_69454, MLOC_65451, MLOC_36623, MLOC_19798, MLOC_15416, MLOC_56958, MLOC_63525,
MLOC_68988, MLOC_54834, MLOC_10117, MLOC_52080, MLOC_11938, MLOC_2098, MLOC_59055, MLOC_38723, MLOC_59847, MLOC_16731, MLOC_69891, MLOC_55265, MLOC_67056, MLOC_35857, MLOC_31293, MLOC_75372, MLOC_69970, MLOC_1705, MLOC_63761, MLOC_61965, MLOC_36410, MLOC_12507, MLOC_66760, MLOC_68388, MLOC_13828,
MLOC_19340, MLOC_54953, MLOC_70958, MLOC_67439, MLOC_22069, MLOC_71725, MLOC_62227, MLOC_31206, MLOC_15819, MLOC_6922, MLOC_58953, MLOC_75853, MLOC_70546, MLOC_32935, MLOC_62633, MLOC_30704, MLOC_73854, MLOC_21642, MLOC_64283, MLOC_66496, MLOC_11449, MLOC_78957, MLOC_52961, MLOC_37329, MLOC_81385,
MLOC_36972, MLOC_53258, MLOC_52962, MLOC_37104, MLOC_39637, MLOC_72767, MLOC_4811, MLOC_11414, MLOC_2539, MLOC_41547, MLOC_13222, MLOC_20533, MLOC_1230, MLOC_75428, MLOC_72785, MLOC_65479, MLOC_58264, MLOC_37289, MLOC_70188, MLOC_38039, MLOC_10411, MLOC_54099, MLOC_52928, MLOC_20384, MLOC_37298,
MLOC_61805, MLOC_19884, MLOC_22809, MLOC_66019, MLOC_3857, MLOC_80210, MLOC_57397, MLOC_63089, MLOC_62306, MLOC_60475, MLOC_20288, MLOC_25990, MLOC_77271, MLOC_51464, MLOC_48405, MLOC_3850, MLOC_55830, MLOC_75244, MLOC_51706, MLOC_46373, MLOC_11869, MLOC_55821, MLOC_78895, MLOC_53684, MLOC_76441,
MLOC_74189, MLOC_66785, MLOC_17990, MLOC_53910, MLOC_4594, MLOC_58556, MLOC_68061, MLOC_62657, MLOC_75524, MLOC_15266, MLOC_37196, MLOC_13975, MLOC_7500, MLOC_64534, MLOC_58308, MLOC_72412, MLOC_64422, MLOC_4380, MLOC_57353, MLOC_15779, MLOC_45107, MLOC_54297, MLOC_45548, MLOC_16188, MLOC_8120,
MLOC_19276, MLOC_67344, MLOC_52314, MLOC_43732, MLOC_2714, MLOC_4500, MLOC_38447, MLOC_66445, MLOC_11275, MLOC_69449, MLOC_63848, MLOC_12748, MLOC_54933, MLOC_69260, MLOC_8265, MLOC_3474, MLOC_63736, MLOC_51300, MLOC_23000, MLOC_54751, MLOC_51400, MLOC_69825, MLOC_73862, MLOC_69727, MLOC_14856,
MLOC_72510, MLOC_57764, MLOC_61145, MLOC_3718, MLOC_67382, MLOC_60270, MLOC_52128, MLOC_61801, MLOC_1322, MLOC_8567, MLOC_67256, MLOC_53247, MLOC_55185, MLOC_61207, MLOC_16400, MLOC_11370, MLOC_38476, MLOC_66968, MLOC_76112, MLOC_75102, MLOC_80137, MLOC_33422, MLOC_64853, MLOC_11131, MLOC_70274,
MLOC_11149, MLOC_22875, MLOC_75709, MLOC_31061, MLOC_11783, MLOC_36782
